Murein Recycling in Kordia zhangzhouensis MCCC 1A00726
Subsystem of EMBL GEMs Kordia zhangzhouensis MCCC 1A00726, a genome-scale metabolic model of Kordia zhangzhouensis MCCC 1A00726. It holds 28 reactions and 14 genes.
The model file names no subsystems; reactions are grouped by the subsystem or pathway that their identifiers have in BiGG, VMH, KEGG or MetaCyc, so a group may be only a fragment of its pathway.

1. D-alanine-D-alanine dipeptidase (ALAALAD), EC 3.4.13.22
   D-Alanyl-D-alanine + H2O -> 2 D-Alanine  (cytosol)
   Genes: WP_046745860.1

2. L-alanyl-gamma-glutamate epimerase (ALAGLUE), EC 5.1.1.20
   L-alanine-D-glutamate <-> L-alanine-L-glutamate  (cytosol)
   Genes: WP_046744964.1

3. L-alanyl-gamma-L-glutamate peptidase (LALGP), EC 3.4.13.18
   L-alanine-L-glutamate + H2O -> L-Alanine + L-Glutamate  (cytosol)
   Genes: WP_046744236.1

4. Murein D,D-endopeptidase (murein4px4px4p) (periplasm) (MDDEP4pp)
   H2O + Three disacharide linked murein units (tetrapeptide crosslinked tetrapeptide (A2pm->D-ala) & tetrapeptide corsslinked tetrapeptide (A2pm->D-ala)) (middle of chain) -> Three disacharide linked murein units (tetrapeptide crosslinked tetrapeptide (A2pm->D-ala), one uncrosslinked tetrapaptide) (middle of chain)  (periplasm)

5. Murein lytic transglycosylase (murein4px4p4p) (periplasm) (MLTGY4pp)
   Three disacharide linked murein units (tetrapeptide crosslinked tetrapeptide (A2pm->D-ala), one uncrosslinked tetrapaptide) (middle of chain) -> N-Acetyl-D-glucosamine(anhydrous)N-Acetylmuramyl-tetrapeptide + Two disacharide linked murein units, tetrapeptide corsslinked tetrapeptide (A2pm->D-ala) (middle of chain)  (periplasm)
   Genes: WP_046743471.1

6. N-Acetyl-D-glucosamine(anhydrous)N-Acetylmuramyl-tetrapeptide amidase (periplasm) (AGM4PApp)
   N-Acetyl-D-glucosamine(anhydrous)N-Acetylmuramyl-tetrapeptide + H2O -> L-alanine-D-glutamate-meso-2,6-diaminoheptanedioate-D-alanine + N-Acetyl-D-glucosamine(anhydrous)N-Acetylmuramic acid  (periplasm)
   Genes: WP_046744624.1

7. GlcNAc-anhMurNAc tetrapeptide transport in via proton symport (periplasm) (AGM4Pt2pp)
   N-Acetyl-D-glucosamine(anhydrous)N-Acetylmuramyl-tetrapeptide [periplasm] + H+ [periplasm] -> N-Acetyl-D-glucosamine(anhydrous)N-Acetylmuramyl-tetrapeptide [cytosol] + H+ [cytosol]

8. N-Acetyl-D-glucosamine(anhydrous)N-Acetylmuramyl-tetrapeptide amidase (AGM4PA)
   N-Acetyl-D-glucosamine(anhydrous)N-Acetylmuramyl-tetrapeptide + H2O -> L-alanine-D-glutamate-meso-2,6-diaminoheptanedioate-D-alanine + N-Acetyl-D-glucosamine(anhydrous)N-Acetylmuramic acid  (cytosol)
   Genes: WP_046744624.1

9. UDP-N-acetylmuramate:L-alanyl-gamma-D-glutamyl-meso-diaminopimelate-D-alanine ligase (UM4PL)
   L-alanine-D-glutamate-meso-2,6-diaminoheptanedioate-D-alanine + ATP + UDP-N-acetylmuramate -> ADP + H+ + Phosphate + UDP-N-acetylmuramoyl-L-alanyl-D-gamma-glutamyl-meso-2,6-diaminopimelate-D-alanine  (cytosol)
   Genes: WP_046745230.1

10. UDP-N-acetylmuramoyl-L-alanyl-D-gamma-glutamyl-meso-2,6-diaminopimelate-D-alanine L,D-carboxypeptidase (UM4PCP)
   H2O + UDP-N-acetylmuramoyl-L-alanyl-D-gamma-glutamyl-meso-2,6-diaminopimelate-D-alanine -> D-Alanine + UDP-N-acetylmuramoyl-L-alanyl-D-gamma-glutamyl-meso-2,6-diaminopimelate  (cytosol)

11. N-Acetyl-D-glucosamine(anhydrous)N-Acetylmuramyl beta -1,4-N-acetylglucosaminidase (AGMH)
   N-Acetyl-D-glucosamine(anhydrous)N-Acetylmuramic acid + H2O -> N-Acetyl-D-glucosamine + 1,6-anhydrous-N-Acetylmuramate  (cytosol)
   Genes: WP_046745912.1

12. N-acetylglucosamine kinase (ACGAMK), EC 2.7.1.59
   N-Acetyl-D-glucosamine + ATP -> N-Acetyl-D-glucosamine 6-phosphate + ADP + H+  (cytosol)

13. 1,6-anhydrous-N-Acetylmuramate kinase (ANHMK)
   1,6-anhydrous-N-Acetylmuramate + ATP + H2O -> N-acetylmuramate 6-phosphate + ADP + H+  (cytosol)
   Genes: WP_046745196.1

14. N-Acetyl-D-glucosamine(anhydrous)N-Acetylmuramyl-tetrapeptide L,D-carboxypeptidase (AGM4PCP)
   N-Acetyl-D-glucosamine(anhydrous)N-Acetylmuramyl-tetrapeptide + H2O -> D-Alanine + N-Acetyl-D-glucosamine(anhydrous)N-Acetylmuramyl-tripeptide  (cytosol)

15. N-Acetyl-D-glucosamine(anhydrous)N-Acetylmuramyl-tripeptide amidase (AGM3PA)
   N-Acetyl-D-glucosamine(anhydrous)N-Acetylmuramyl-tripeptide + H2O -> L-alanine-D-glutamate-meso-2,6-diaminoheptanedioate + N-Acetyl-D-glucosamine(anhydrous)N-Acetylmuramic acid  (cytosol)
   Genes: WP_046744624.1

16. UDP-N-acetylmuramate:L-alanyl-gamma-D-glutamyl-meso-diaminopimelate ligase (UM3PL)
   L-alanine-D-glutamate-meso-2,6-diaminoheptanedioate + ATP + UDP-N-acetylmuramate -> ADP + H+ + Phosphate + UDP-N-acetylmuramoyl-L-alanyl-D-gamma-glutamyl-meso-2,6-diaminopimelate  (cytosol)
   Genes: WP_046745230.1

17. N-Acetyl-D-glucosamine(anhydrous)N-Acetylmuramyl-tripeptide beta -1,4-N-acetylglucosaminidase (AGM3PH)
   N-Acetyl-D-glucosamine(anhydrous)N-Acetylmuramyl-tripeptide + H2O -> N-Acetyl-D-glucosamine + 1,6-anhydrous-N-Acetylmuramyl-tripeptide  (cytosol)
   Genes: WP_046745912.1

18. Anhydrous-N-Acetylmuramyl-tripeptide amidase (AM3PA)
   1,6-anhydrous-N-Acetylmuramyl-tripeptide + H2O -> L-alanine-D-glutamate-meso-2,6-diaminoheptanedioate + 1,6-anhydrous-N-Acetylmuramate  (cytosol)
   Genes: WP_046744624.1

19. N-Acetyl-D-glucosamine(anhydrous)N-Acetylmuramyl-tetrapeptide beta -1,4-N-acetylglucosaminidase (AGM4PH)
   N-Acetyl-D-glucosamine(anhydrous)N-Acetylmuramyl-tetrapeptide + H2O -> N-Acetyl-D-glucosamine + 1,6-anhydrous-N-Acetylmuramyl-tetrapeptide  (cytosol)
   Genes: WP_046745912.1

20. Anhydrous-N-Acetylmuramyl-tetrapeptide amidase (AM4PA)
   1,6-anhydrous-N-Acetylmuramyl-tetrapeptide + H2O -> L-alanine-D-glutamate-meso-2,6-diaminoheptanedioate-D-alanine + 1,6-anhydrous-N-Acetylmuramate  (cytosol)
   Genes: WP_046744624.1

21. Murein D,D-endopeptidase (murein4px4p) (periplasm) (MDDEP1pp)
   H2O + Two disacharide linked murein units, tetrapeptide corsslinked tetrapeptide (A2pm->D-ala) (middle of chain) -> Two linked disacharide tetrapeptide murein units (uncrosslinked, middle of chain)  (periplasm)

22. Murein lytic transglycosylase (murein4p4p) (periplasm) (MLTGY1pp)
   Two linked disacharide tetrapeptide murein units (uncrosslinked, middle of chain) -> 2 N-Acetyl-D-glucosamine(anhydrous)N-Acetylmuramyl-tetrapeptide  (periplasm)
   Genes: WP_046743471.1

23. Murein L,D-endopeptidase (murein3px3p) (periplasm) (MLDEP1pp)
   H2O + Two disacharide linked murein units, tripeptide crosslinked tripeptide (A2pm->A2pm) (middle of chain) -> Two linked disacharide tripeptide murein units (uncrosslinked, middle of chain)  (periplasm)
   Genes: WP_046743084.1 or WP_046743474.1 or WP_046743859.1 or WP_046745560.1 or WP_046745844.1 or WP_046746148.1

24. Murein lytic transglycosylase (murein3p3p) (periplasm) (MLTGY3pp)
   Two linked disacharide tripeptide murein units (uncrosslinked, middle of chain) -> 2 N-Acetyl-D-glucosamine(anhydrous)N-Acetylmuramyl-tripeptide  (periplasm)
   Genes: WP_046743471.1

25. N-Acetyl-D-glucosamine(anhydrous)N-Acetylmuramyl-tripeptide amidase (periplasm) (AGM3PApp)
   N-Acetyl-D-glucosamine(anhydrous)N-Acetylmuramyl-tripeptide + H2O -> L-alanine-D-glutamate-meso-2,6-diaminoheptanedioate + N-Acetyl-D-glucosamine(anhydrous)N-Acetylmuramic acid  (periplasm)
   Genes: WP_046744624.1

26. GlcNAc-anhMurNAc tripeptide transport in via proton symport (periplasm) (AGM3Pt2pp)
   N-Acetyl-D-glucosamine(anhydrous)N-Acetylmuramyl-tripeptide [periplasm] + H+ [periplasm] -> N-Acetyl-D-glucosamine(anhydrous)N-Acetylmuramyl-tripeptide [cytosol] + H+ [cytosol]

27. Murein L,D-endopeptidase (murein5px3p) (periplasm) (MLDEP2pp)
   H2O + Two disacharide linked murein units, pentapeptide corsslinked tripeptide (A2pm->A2pm) (middle of chain) -> Two linked disacharide pentapeptide and tripeptide murein units (uncrosslinked, middle of chain)  (periplasm)
   Genes: WP_046743084.1 or WP_046743474.1 or WP_046743859.1 or WP_046745560.1 or WP_046745844.1 or WP_046746148.1

28. Murein lytic transglycosylase (murein4p3p) (periplasm) (MLTGY2pp)
   Two linked disacharide tetrapeptide and tripeptide murein units (uncrosslinked, middle of chain) -> N-Acetyl-D-glucosamine(anhydrous)N-Acetylmuramyl-tripeptide + N-Acetyl-D-glucosamine(anhydrous)N-Acetylmuramyl-tetrapeptide  (periplasm)
   Genes: WP_046743471.1